3-deoxy-D-manno-octulosonate biosynthesis in Dyadobacter psychrotolerans

Class: Carbohydrate biosynthesis. Proteins placed by automatic annotation (unreviewed entries).

Sub-pathway: 3-deoxy-D-manno-octulosonate from D-ribulose 5-phosphate
Step 2 of 3: 3-deoxy-8-phosphooctulonate synthase (EC 2.5.1.55). Genes: E0F88_29300 (A0A4R5DE67)
  D-arabinose 5-phosphate + phosphoenolpyruvate + H2O = 3-deoxy-alpha-D-manno-2-octulosonate-8-phosphate + phosphate [RHEA:14053]
